L-phenylalanine biosynthesis in Peltaster fructicola

Class: Amino-acid biosynthesis. Proteins placed by automatic annotation (unreviewed entries).

Sub-pathway: phenylpyruvate from prephenate
Step 1 of 1: prephenate dehydratase (EC 4.2.1.51). Genes: AMS68_004026 (A0A6H0XV56)
  prephenate + H(+) = 3-phenylpyruvate + CO2 + H2O [RHEA:21648]
